Pathway: DNA replication - Mycobacterium kansasii ATCC 12478
KEGG pathway mkn03030
Organism: Mycobacterium kansasii ATCC 12478 (Prokaryotes > Bacteria > Actinomycetota > Mycobacterium)
Projected from a reference pathway through KEGG orthologs, so not all of it need apply to this organism.
Only part of this genome's gene assignments is listed here.
Class: Genetic Information Processing > Replication and repair

[Genes]
* MKAN_23465: NAD-dependent DNA ligase LigA [K01972; EC 6.5.1.2]
* MKAN_15205: DNA helicase [K02314; EC 5.6.2.3]
* MKAN_04670: hypothetical protein [K02316; EC 2.7.7.101]
* MKAN_28025: DNA polymerase I [K02335; EC 2.7.7.7]
* MKAN_27690: DNA polymerase III subunit alpha [K02337; EC 2.7.7.7]
* MKAN_14830: DNA polymerase III subunit beta [K02338; EC 2.7.7.7]
* MKAN_05095: hypothetical protein [K02340; EC 2.7.7.7]
* MKAN_12630: DNA polymerase III subunit delta' [K02341; EC 2.7.7.7]
* MKAN_02855: hypothetical protein [K02342; EC 2.7.7.7]
* MKAN_13395: DNA polymerase III subunit epsilon [K02342; EC 2.7.7.7]
* MKAN_13445: DNA polymerase III subunit gamma/tau [K02343; EC 2.7.7.7]
* MKAN_24265: ribonuclease HII [K03470; EC 3.1.26.4]
* MKAN_03240: RNase H [K22316; EC 3.1.26.4, 3.1.3.73]
